Organism: Pseudomonas vranovensis. Proteins placed by automatic annotation (unreviewed entries).

Sub-pathway: 7,8-dihydroneopterin triphosphate from GTP
Step 1 of 1: GTP cyclohydrolase I (EC 3.5.4.16). Genes: folE (BHU25_20245, A0A423D4N6), folE2 (BHU25_18585, A0A423D7K0)
  GTP + H2O = 7,8-dihydroneopterin 3'-triphosphate + formate + H(+) [RHEA:17473]

Pathway: 7,8-dihydroneopterin triphosphate biosynthesis (cofactor biosynthesis) in Pseudomonas vranovensis.
